A KEGG organism pathway
Organism: Congregibacter brevis (Prokaryotes > Bacteria > other Gammaproteobacteria > Congregibacter)
Projected from a reference pathway through KEGG orthologs, so not all of it need apply to this organism.
Only part of this genome's gene assignments is listed here.

## Reactions
* 3-Hydroxypimeloyl-CoA => 3-Oxopimeloyl-CoA. 3-Hydroxypimeloyl-CoA + NAD+ <=> 3-Oxopimeloyl-CoA + NADH + H+ (R05305, EC 1.1.1.35). Catalysed by 3-hydroxyacyl-CoA dehydrogenase / enoyl-CoA hydratase / 3-hydroxybutyryl-CoA epimerase / enoyl-CoA isomerase: fadB (R0137_04945).
* Crotonoyl-CoA => (S)-3-Hydroxybutanoyl-CoA. (S)-3-Hydroxybutanoyl-CoA <=> Crotonoyl-CoA + H2O (R03026, EC 4.2.1.17). Catalysed by 3-hydroxyacyl-CoA dehydrogenase / enoyl-CoA hydratase / 3-hydroxybutyryl-CoA epimerase / enoyl-CoA isomerase: fadB.
* Acetoacetyl-CoA => Acetyl-CoA. 2 Acetyl-CoA <=> CoA + Acetoacetyl-CoA (R00238, EC 2.3.1.9). Catalysed by acetyl-CoA C-acetyltransferase: R0137_03105, R0137_09955.

Name of this pathway: Benzoate degradation - Congregibacter brevis
KEGG pathway cbrv00362
Class: Metabolism > Xenobiotics biodegradation and metabolism
